Myo-inositol biosynthesis in Endocarpon pusillum

Class: Polyol metabolism. Proteins placed by automatic annotation (unreviewed entries).

Sub-pathway: myo-inositol from D-glucose 6-phosphate
Step 1 of 2: inositol-3-phosphate synthase (EC 5.5.1.4). Genes: GJ744_003545 (A0A8H7AP91)
  D-glucose 6-phosphate = 1D-myo-inositol 3-phosphate [RHEA:10716]
Step 2 of 2: inositol-phosphate phosphatase (EC 3.1.3.25). Genes: GJ744_003244 (A0A8H7E0Q7)
  a myo-inositol phosphate + H2O = myo-inositol + phosphate [RHEA:24056]
